Organism: Miscanthus sinensis
Source: MapMan bin assignment (PLAZA 5.0)

T3-class gamma-glutamyl transpeptidase (4):
Misin01G251700, Misin12G103800, Misin05G072400, Misin06G076600

MapMan bin: Protein homeostasis > proteolysis > threonine-type peptidase activities
Identifier: 19.4.4
Parent bin: Protein homeostasis > proteolysis
Child terms with annotated genes: Protein homeostasis > proteolysis > threonine-type peptidase activities > T3-class gamma-glutamyl transpeptidase (GGT) (4)
